NAD(+) biosynthesis in Algoriphagus lacus

Class: Cofactor biosynthesis. Proteins placed by automatic annotation (unreviewed entries).

Sub-pathway: nicotinate D-ribonucleotide from nicotinate
Step 1 of 1: nicotinate phosphoribosyltransferase (EC 6.3.4.21). Genes: D0X99_13330 (A0A418PQH1)
  5-phospho-alpha-D-ribose 1-diphosphate + nicotinate + ATP + H2O = nicotinate beta-D-ribonucleotide + ADP + phosphate + diphosphate [RHEA:36163]

Sub-pathway: quinolinate from L-kynurenine
Step 1 of 3: kynurenine 3-monooxygenase (EC 1.14.13.9). Genes: kmo (D0X99_03020, A0A418PWZ4)
  L-kynurenine + NADPH + O2 + H(+) = 3-hydroxy-L-kynurenine + NADP(+) + H2O [RHEA:20545]
Step 2 of 3: kynureninase (EC 3.7.1.3). Genes: kynU (D0X99_03025, A0A418PXX2)
  L-kynurenine + H2O = anthranilate + L-alanine + H(+) [RHEA:16813]
  3-hydroxy-L-kynurenine + H2O = 3-hydroxyanthranilate + L-alanine + H(+) [RHEA:25143]
Step 3 of 3: 3-hydroxyanthranilate 3,4-dioxygenase (EC 1.13.11.6). Genes: nbaC (D0X99_03030, A0A418PX09)
  3-hydroxyanthranilate + O2 = (2Z,4Z)-2-amino-3-carboxymuconate 6-semialdehyde [RHEA:17953]

Sub-pathway: nicotinate D-ribonucleotide from quinolinate
Step 1 of 1: nicotinate-nucleotide diphosphorylase (carboxylating) (EC 2.4.2.19). Genes: nadC (D0X99_00570, A0A418PVN6)
  nicotinate beta-D-ribonucleotide + CO2 + diphosphate = quinolinate + 5-phospho-alpha-D-ribose 1-diphosphate + 2 H(+) [RHEA:12733]

Sub-pathway: deamido-NAD(+) from nicotinate D-ribonucleotide
Step 1 of 1: nicotinate-nucleotide adenylyltransferase (EC 2.7.7.18). Genes: nadD (D0X99_03610, A0A418PXC5)
  nicotinate beta-D-ribonucleotide + ATP + H(+) = deamido-NAD(+) + diphosphate [RHEA:22860]

Sub-pathway: NAD(+) from deamido-NAD(+) (L-Gln route)
Step 1 of 1: NAD(+) synthase (glutamine-hydrolyzing) (EC 6.3.5.1). Genes: nadE (D0X99_11250, A0A418PQZ3)
  deamido-NAD(+) + L-glutamine + ATP + H2O = L-glutamate + AMP + diphosphate + NAD(+) + H(+) [RHEA:24384]
